UDP-alpha-D-glucuronate biosynthesis in Flaviaestuariibacter flavus

Class: Nucleotide-sugar biosynthesis. Proteins placed by automatic annotation (unreviewed entries).

Sub-pathway: UDP-alpha-D-glucuronate from UDP-alpha-D-glucose
Step 1 of 1: UDP-glucose 6-dehydrogenase (EC 1.1.1.22). Genes: EPD60_05510 (A0A4R1BK18)
  UDP-alpha-D-glucose + 2 NAD(+) + H2O = UDP-alpha-D-glucuronate + 2 NADH + 3 H(+) [RHEA:23596]
